DTTP biosynthesis in Glaciihabitans arcticus

Class: Pyrimidine metabolism. Proteins placed by automatic annotation (unreviewed entries).

Member: thymidylate synthase (FAD) (EC 2.1.1.148). Genes: thyX (EYE40_03045, A0A4Q9GTW9)
  dUMP + (6R)-5,10-methylene-5,6,7,8-tetrahydrofolate + NADPH + H(+) = dTMP + (6S)-5,6,7,8-tetrahydrofolate + NADP(+) [RHEA:29043]
